L-valine biosynthesis in Niveibacterium umoris

Class: Amino-acid biosynthesis. Proteins placed by automatic annotation (unreviewed entries).

Sub-pathway: L-valine from pyruvate
Step 1 of 4: acetolactate synthase (EC 2.2.1.6). Genes: GGR36_001723 (A0A840BGV7), GGR36_001431 (A0A840BHK0), GGR36_001722 (A0A840BJ76), GGR36_001430 (A0A840BKH4)
  2 pyruvate + H(+) = (2S)-2-acetolactate + CO2 [RHEA:25249]
Step 2 of 4: ketol-acid reductoisomerase (NADP(+)) (EC 1.1.1.86); ketol-acid reductoisomerase [NAD(P)(+)] (EC 1.1.1.383). Genes: ilvC (GGR36_001721, A0A840BIF0)
  (2R)-2,3-dihydroxy-3-methylbutanoate + NADP(+) = (2S)-2-acetolactate + NADPH + H(+) [RHEA:22068]
  (2R,3R)-2,3-dihydroxy-3-methylpentanoate + NADP(+) = (S)-2-ethyl-2-hydroxy-3-oxobutanoate + NADPH + H(+) [RHEA:13493]
Step 3 of 4: dihydroxy-acid dehydratase (EC 4.2.1.9). Genes: ilvD (GGR36_003455, A0A840BRN3)
  (2R)-2,3-dihydroxy-3-methylbutanoate = 3-methyl-2-oxobutanoate + H2O [RHEA:24809]
  (2R,3R)-2,3-dihydroxy-3-methylpentanoate = (S)-3-methyl-2-oxopentanoate + H2O [RHEA:27694]
Step 4 of 4: branched-chain-amino-acid transaminase (EC 2.6.1.42). Genes: ilvE (GGR36_000356, A0A840BHB0), ilvE (GGR36_004279, A0A840BN32)
  L-valine + 2-oxoglutarate = 3-methyl-2-oxobutanoate + L-glutamate [RHEA:24813]
  L-leucine + 2-oxoglutarate = 4-methyl-2-oxopentanoate + L-glutamate [RHEA:18321]
  L-isoleucine + 2-oxoglutarate = (S)-3-methyl-2-oxopentanoate + L-glutamate [RHEA:24801]
